Pathway: Nicotinate and nicotinamide metabolism - Paracoccus yeei
KEGG pathway pye00760
Organism: Paracoccus yeei (Prokaryotes > Bacteria > Alphaproteobacteria > Paracoccus)
Projected from a reference pathway through KEGG orthologs, so not all of it need apply to this organism.
Class: Metabolism > Metabolism of cofactors and vitamins

## Nicotinate degradation, nicotinate => fumarate (module M00622, complete in this genome)
1) Nicotinate => 6-Hydroxynicotinate. Nicotinate + H2O + 2 Ferricytochrome <=> 6-Hydroxynicotinate + 2 Ferrocytochrome + 2 H+ (R09473, EC 1.17.2.1). Catalysed by nicotinate dehydrogenase subunit A: A6J80_23240; nicotinate dehydrogenase subunit B: A6J80_23235.
2) 6-Hydroxynicotinate => 2,5-Dihydroxypyridine. 6-Hydroxynicotinate + NADH + Oxygen + H+ <=> 2,5-Dihydroxypyridine + NAD+ + CO2 + H2O (R08764, EC 1.14.13.114). Catalysed by 6-hydroxynicotinate 3-monooxygenase: A6J80_23230.
3) 2,5-Dihydroxypyridine => N-Formylmaleamic acid. 2,5-Dihydroxypyridine + Oxygen <=> N-Formylmaleamic acid (R09125, EC 1.13.11.9). Catalysed by 2,5-dihydroxypyridine 5,6-dioxygenase: A6J80_23200, A6J80_00020.
4) N-Formylmaleamic acid => Maleamate. N-Formylmaleamic acid + H2O <=> Maleamate + Formate (R09126, EC 3.5.1.106). Catalysed by N-formylmaleamate deformylase: A6J80_00015.
5) Maleamate => Maleic acid. Maleic acid + Ammonia <=> Maleamate + H2O (R03540, EC 3.5.1.107). Catalysed by maleamate amidohydrolase: A6J80_23195, A6J80_00025, A6J80_03050.
6) Maleic acid <=> Fumarate (R01087, EC 5.2.1.1). Catalysed by maleate isomerase: eutA (A6J80_21880), A6J80_23210, A6J80_00010, A6J80_20870.

## NAD biosynthesis, aspartate => quinolinate => NAD (module M00115, complete in this genome)
1) L-Aspartate => Iminoaspartate. L-Aspartate + Oxygen <=> Iminoaspartate + Hydrogen peroxide (R00481, EC 1.4.3.16). Catalysed by L-aspartate oxidase: A6J80_21935.
2) Iminoaspartate => Quinolinate. Quinolinate + 2 H2O + Orthophosphate <=> Iminoaspartate + Glycerone phosphate (R04292, EC 2.5.1.72). Catalysed by quinolinate synthase: A6J80_21940.
3) Quinolinate => Nicotinate D-ribonucleotide. Nicotinate D-ribonucleotide + Diphosphate + CO2 <=> Quinolinate + 5-Phospho-alpha-D-ribose 1-diphosphate (R03348, EC 2.4.2.19). Catalysed by nicotinate-nucleotide pyrophosphorylase (carboxylating): nadC (A6J80_21930).
4) Nicotinate D-ribonucleotide <=> Deamino-NAD+. ATP + Nicotinate D-ribonucleotide <=> Diphosphate + Deamino-NAD+ (R03005, EC 2.7.7.18). Catalysed by nicotinate-nucleotide adenylyltransferase: A6J80_20125.
5) Deamino-NAD+ => NAD+. ATP + Deamino-NAD+ + Ammonia <=> AMP + Diphosphate + NAD+ (R00189, EC 6.3.1.5). Catalysed by NAD+ synthase: A6J80_07565, nadE (A6J80_09125).

## Further reactions
  Succinate semialdehyde => Succinate. Succinate semialdehyde + NAD+ + H2O <=> Succinate + NADH + H+ (R00713, EC 1.2.1.16). Catalysed by succinate-semialdehyde dehydrogenase / glutarate-semialdehyde dehydrogenase: A6J80_21470, A6J80_12425, A6J80_02050, A6J80_12585.
  Succinate semialdehyde => Succinate. Succinate semialdehyde + NADP+ + H2O <=> Succinate + NADPH + H+ (R00714, EC 1.2.1.16, 1.2.1.79). Catalysed by succinate-semialdehyde dehydrogenase / glutarate-semialdehyde dehydrogenase: A6J80_21470, A6J80_12425, A6J80_02050, A6J80_12585.
  Nicotinate D-ribonucleotide <=> Nicotinate. Nicotinate D-ribonucleotide + Diphosphate + ADP + Orthophosphate <=> Nicotinate + 5-Phospho-alpha-D-ribose 1-diphosphate + ATP + H2O + H+ (R01724, EC 6.3.4.21). Catalysed by nicotinate phosphoribosyltransferase: pncB (A6J80_07575).
  Nicotinate D-ribonucleotide => Nicotinate D-ribonucleoside. Nicotinate D-ribonucleotide + H2O <=> Nicotinate D-ribonucleoside + Orthophosphate (R03346, EC 3.1.3.5). Catalysed by 5'/3'-nucleotidase: A6J80_10260; 5'-nucleotidase / UDP-sugar diphosphatase: A6J80_04955.
  Nicotinate D-ribonucleoside <=> Nicotinate. Nicotinate D-ribonucleoside + Orthophosphate <=> Nicotinate + alpha-D-Ribose 1-phosphate + H+ (R02295, EC 2.4.2.1). Catalysed by purine-nucleoside phosphorylase: A6J80_13080.
  Deamino-NAD+ => Nicotinate D-ribonucleotide. Deamino-NAD+ + H2O <=> AMP + Nicotinate D-ribonucleotide (R03004, EC 3.6.1.9). Catalysed by nucleoside triphosphate diphosphatase: A6J80_17590.
  Nicotinamide => Nicotinate. Nicotinamide + H2O <=> Nicotinate + Ammonia (R01268, EC 3.5.1.19). Catalysed by nicotinamidase/pyrazinamidase: A6J80_07580.
  NAD+ => Nicotinamide D-ribonucleotide. NAD+ + H2O <=> AMP + Nicotinamide D-ribonucleotide (R00103, EC 3.6.1.9). Catalysed by nucleoside triphosphate diphosphatase: A6J80_17590.
  Nicotinamide D-ribonucleotide <=> NAD+. ATP + Nicotinamide D-ribonucleotide <=> Diphosphate + NAD+ (R00137, EC 2.7.7.18). Catalysed by nicotinate-nucleotide adenylyltransferase: A6J80_20125.
  NAD+ => NADP+. ATP + NAD+ <=> ADP + NADP+ (R00104, EC 2.7.1.23). Catalysed by NAD+ kinase: A6J80_15710.
  NAD+ => Nicotinamide. NAD+ + Histone N6-acetyl-L-lysine + H2O <=> Nicotinamide + Histone-L-lysine + O-Acetyl-ADP-ribose + H+ (R10633, EC 2.3.1.286). Catalysed by NAD-dependent protein deacetylase/lipoamidase: A6J80_14645.
  NAD+ => Nicotinamide. NAD+ + Protein N6-acetyl-L-lysine + H2O <=> Nicotinamide + Protein lysine + O-Acetyl-ADP-ribose + H+ (R10634, EC 2.3.1.286). Catalysed by NAD-dependent protein deacetylase/lipoamidase: A6J80_14645.
  NAD+ <=> NADP+. NADPH + NAD+ + H+ <=> NADP+ + NADH + H+ (R13176, EC 7.1.1.1). Catalysed by proton-translocating NAD(P)+ transhydrogenase subunit alpha: A6J80_03875, A6J80_14230; proton-translocating NAD(P)+ transhydrogenase subunit beta: pntB (A6J80_03870), pntB (A6J80_14235).
  Nicotinamide D-ribonucleotide => Nicotinate D-ribonucleotide. Nicotinamide D-ribonucleotide + H2O <=> Nicotinate D-ribonucleotide + Ammonia (R02322, EC 3.5.1.42). Catalysed by nicotinamide-nucleotide amidase: A6J80_02635.
  Nicotinamide D-ribonucleotide => Nicotinamide-beta-riboside. Nicotinamide D-ribonucleotide + H2O <=> Nicotinamide-beta-riboside + Orthophosphate (R02323, EC 3.1.3.5). Catalysed by 5'/3'-nucleotidase: A6J80_10260; 5'-nucleotidase / UDP-sugar diphosphatase: A6J80_04955.
  Nicotinamide-beta-riboside <=> Nicotinamide. Nicotinamide-beta-riboside + Orthophosphate <=> Nicotinamide + alpha-D-Ribose 1-phosphate (R02294, EC 2.4.2.1). Catalysed by purine-nucleoside phosphorylase: A6J80_13080.

## Modules complete in this genome
  NAD biosynthesis, aspartate => quinolinate => NAD (M00115)
  Nicotinate degradation, nicotinate => fumarate (M00622)
